A KEGG organism pathway
Organism: Desulfovibrio ferrophilus (Prokaryotes > Bacteria > Thermodesulfobacteriota > Desulfovibrio)
Genes are placed on KEGG's reference pathway by orthology. The organism may not use every step.

Reactions:
* Delta1-Piperideine-2-carboxylate => L-Pipecolate. L-Pipecolate + NADP+ <=> Delta1-Piperideine-2-carboxylate + NADPH + H+ (R02203, EC 1.5.1.1). Catalysed by 1-piperideine-2-carboxylate/1-pyrroline-2-carboxylate reductase [NAD(P)H]: DFE_1833.
* Enzyme N6-(dihydrolipoyl)lysine => Enzyme N6-(lipoyl)lysine. Enzyme N6-(dihydrolipoyl)lysine + NAD+ <=> Enzyme N6-(lipoyl)lysine + NADH + H+ (R07618, EC 1.8.1.4). Catalysed by dihydrolipoyl dehydrogenase: DFE_1602.
* L-Lysine <=> (3S)-3,6-Diaminohexanoate (R00461, EC 5.4.3.2). Catalysed by lysine 2,3-aminomutase: DFE_1364, kamA (DFE_1412), DFE_1858.
* Delta1-Piperideine-2-carboxylate => L-Pipecolate. L-Pipecolate + NAD+ <=> Delta1-Piperideine-2-carboxylate + NADH + H+ (R02201, EC 1.5.1.1). Catalysed by 1-piperideine-2-carboxylate/1-pyrroline-2-carboxylate reductase [NAD(P)H]: DFE_1833.

This pathway is Lysine degradation - Desulfovibrio ferrophilus.
KEGG pathway dfl00310
Class: Metabolism > Amino acid metabolism
